ecModel (Yeast-Species-GEMs, ec_Saccharomyces_eubayanus_GEM): Reactions with no subsystem (part 13 of 20)
Organism: Saccharomyces eubayanus
3516 reactions and 650 genes.

- H+ [extracellular] + L-asparagine [extracellular] → H+ [cytoplasm] + L-asparagine [cytoplasm]. L-asparagine transport, encoded by A0A0L8RK29_SACEU or A0A0L8RN80_SACEU or A0A0L8RI56_SACEU or A0A0L8RFY0_SACEU or A0A0L8RMB0_SACEU or A0A0L8RL44_SACEU or A0A0L8RE62_SACEU or A0A0L8RPE7_SACEU or A0A0L8RE62_SACEU or A0A0L8R9H1_SACEU or A0A0L8RMK4_SACEU.
- H+ [vacuole] + L-asparagine [cytoplasm] → H+ [cytoplasm] + L-asparagine [vacuole]. L-asparagine transport, encoded by A0A0L8RGM6_SACEU.
- L-asparagine [cytoplasm] → L-asparagine [mitochondrion]. asparagine transport, encoded by A0A0L8RK29_SACEU or A0A0L8RN80_SACEU or A0A0L8RI56_SACEU or A0A0L8RFY0_SACEU or A0A0L8RMB0_SACEU or A0A0L8RL44_SACEU or A0A0L8RE62_SACEU or A0A0L8RPE7_SACEU or A0A0L8RE62_SACEU or A0A0L8RMK4_SACEU.
- H+ [cytoplasm] + L-asparagine [cytoplasm] → H+ [extracellular] + L-asparagine [extracellular]. L-asparagine transport (reversible), encoded by A0A0L8RK29_SACEU or A0A0L8RN80_SACEU or A0A0L8RI56_SACEU or A0A0L8RFY0_SACEU or A0A0L8RMB0_SACEU or A0A0L8RL44_SACEU or A0A0L8RE62_SACEU or A0A0L8RPE7_SACEU or A0A0L8RE62_SACEU or A0A0L8R9H1_SACEU or A0A0L8RMK4_SACEU.
- H+ [vacuole] + L-aspartate [vacuole] → H+ [cytoplasm] + L-aspartate [cytoplasm]. L-aspartate transport, encoded by A0A0L8RKQ4_SACEU or A0A0L8RMJ3_SACEU.
- H+ [vacuole] + L-glutamate [vacuole] → H+ [cytoplasm] + L-glutamate [cytoplasm]. L-glutamate transport, encoded by A0A0L8RKQ4_SACEU or A0A0L8RMJ3_SACEU.
- H+ [vacuole] + L-histidine [cytoplasm] → H+ [cytoplasm] + L-histidine [vacuole]. L-histidine transport, vacuolar, encoded by A0A0L8RLS2_SACEU or A0A0L8RN65_SACEU or Saccharomyces_eubayanus@Seq_2036 or A0A0L8RDH5_SACEU.
- L-histidine [vacuole] → L-histidine [cytoplasm]. Probable vacuolar amino acid transporter YPQ3 (PQ-loop repeat-containing protein 3) (Protein RTC2) (Restriction of telomere capping protein 2), encoded by A0A0L8RLS2_SACEU or A0A0L8RNY3_SACEU. NOTES: added after new annotation (PR #142)
- L-histidine [cytoplasm] → L-histidine [mitochondrion]. L-histidine transport, mitochondrial, encoded by A0A0L8RLS2_SACEU.
- H+ [cytoplasm] + L-histidine [cytoplasm] → H+ [extracellular] + L-histidine [extracellular]. L-histidine transport (reversible), encoded by A0A0L8RK29_SACEU or A0A0L8RN80_SACEU or A0A0L8RI56_SACEU or A0A0L8RFY0_SACEU or A0A0L8RMB0_SACEU or A0A0L8RL44_SACEU or A0A0L8RE62_SACEU or A0A0L8RPE7_SACEU or A0A0L8RE62_SACEU or A0A0L8RMK4_SACEU.
- H+ [extracellular] + L-histidine [extracellular] → H+ [cytoplasm] + L-histidine [cytoplasm]. L-histidine transport, encoded by A0A0L8RK29_SACEU or A0A0L8RN80_SACEU or A0A0L8RI56_SACEU or A0A0L8RFY0_SACEU or A0A0L8RMB0_SACEU or A0A0L8RL44_SACEU or A0A0L8RE62_SACEU or A0A0L8RPE7_SACEU or A0A0L8RE62_SACEU or A0A0L8RMK4_SACEU.
- L-histidine [cytoplasm] → L-histidine [vacuole]. Probable vacuolar amino acid transporter YPQ3 (PQ-loop repeat-containing protein 3) (Protein RTC2) (Restriction of telomere capping protein 2) (reversible), encoded by A0A0L8RLS2_SACEU or A0A0L8RNY3_SACEU. NOTES: added after new annotation (PR #142)
- H+ [vacuole] + L-leucine [cytoplasm] → H+ [cytoplasm] + L-leucine [vacuole]. L-leucine transport, vacuoluar, encoded by A0A0L8RGM6_SACEU.
- H+ [extracellular] + L-leucine [extracellular] → H+ [cytoplasm] + L-leucine [cytoplasm]. L-leucine transport, encoded by A0A0L8RK29_SACEU or A0A0L8RN80_SACEU or A0A0L8RI56_SACEU or A0A0L8RFY0_SACEU or A0A0L8RMB0_SACEU or A0A0L8RL44_SACEU or A0A0L8RE62_SACEU or A0A0L8RPE7_SACEU or A0A0L8RE62_SACEU or A0A0L8RMK4_SACEU.
- H+ [cytoplasm] + L-leucine [cytoplasm] → H+ [extracellular] + L-leucine [extracellular]. L-leucine transport (reversible), encoded by A0A0L8RK29_SACEU or A0A0L8RN80_SACEU or A0A0L8RI56_SACEU or A0A0L8RFY0_SACEU or A0A0L8RMB0_SACEU or A0A0L8RL44_SACEU or A0A0L8RE62_SACEU or A0A0L8RPE7_SACEU or A0A0L8RE62_SACEU or A0A0L8RMK4_SACEU.
- H+ [vacuole] + L-lysine [cytoplasm] → H+ [cytoplasm] + L-lysine [vacuole]. L-lysine transport, encoded by A0A0L8RLS2_SACEU or A0A0L8RN65_SACEU or Saccharomyces_eubayanus@Seq_2036 or A0A0L8RDH5_SACEU.
- L-lysine [vacuole] → L-lysine [cytoplasm]. Probable vacuolar amino acid transporter YPQ3 (PQ-loop repeat-containing protein 3) (Protein RTC2) (Restriction of telomere capping protein 2), encoded by A0A0L8RLS2_SACEU or A0A0L8RNY3_SACEU. NOTES: added after new annotation (PR #142)
- L-lysine [cytoplasm] → L-lysine [mitochondrion]. lysine transport, encoded by A0A0L8RLS2_SACEU.
- H+ [cytoplasm] + L-lysine [cytoplasm] → H+ [extracellular] + L-lysine [extracellular]. L-lysine transport (reversible), encoded by A0A0L8RK29_SACEU or A0A0L8RN80_SACEU or A0A0L8RC03_SACEU or A0A0L8RI56_SACEU or A0A0L8RFY0_SACEU or A0A0L8RMB0_SACEU or A0A0L8RL44_SACEU or A0A0L8RE62_SACEU or A0A0L8RPE7_SACEU or A0A0L8RL49_SACEU or A0A0L8RBU2_SACEU or A0A0L8RE62_SACEU or A0A0L8RMK4_SACEU.
- H+ [extracellular] + L-lysine [extracellular] → H+ [cytoplasm] + L-lysine [cytoplasm]. L-lysine transport, encoded by A0A0L8RK29_SACEU or A0A0L8RN80_SACEU or A0A0L8RC03_SACEU or A0A0L8RI56_SACEU or A0A0L8RFY0_SACEU or A0A0L8RMB0_SACEU or A0A0L8RL44_SACEU or A0A0L8RE62_SACEU or A0A0L8RPE7_SACEU or A0A0L8RL49_SACEU or A0A0L8RBU2_SACEU or A0A0L8RE62_SACEU or A0A0L8RMK4_SACEU.
- L-lysine [cytoplasm] → L-lysine [vacuole]. Probable vacuolar amino acid transporter YPQ3 (PQ-loop repeat-containing protein 3) (Protein RTC2) (Restriction of telomere capping protein 2) (reversible), encoded by A0A0L8RLS2_SACEU or A0A0L8RNY3_SACEU. NOTES: added after new annotation (PR #142)
- H+ [extracellular] + L-phenylalanine [extracellular] → H+ [cytoplasm] + L-phenylalanine [cytoplasm]. L-phenylalanine transport, encoded by A0A0L8RK29_SACEU or A0A0L8RN80_SACEU or A0A0L8RI56_SACEU or A0A0L8RFY0_SACEU or A0A0L8RMB0_SACEU or A0A0L8RL44_SACEU or A0A0L8RE62_SACEU or A0A0L8RPE7_SACEU or A0A0L8RE62_SACEU or A0A0L8RMK4_SACEU.
- L-phenylalanine [cytoplasm] → L-phenylalanine [mitochondrion]. phenylalanine transport, no gene assigned.
- H+ [cytoplasm] + L-phenylalanine [cytoplasm] → H+ [extracellular] + L-phenylalanine [extracellular]. L-phenylalanine transport (reversible), encoded by A0A0L8RK29_SACEU or A0A0L8RN80_SACEU or A0A0L8RI56_SACEU or A0A0L8RFY0_SACEU or A0A0L8RMB0_SACEU or A0A0L8RL44_SACEU or A0A0L8RE62_SACEU or A0A0L8RPE7_SACEU or A0A0L8RE62_SACEU or A0A0L8RMK4_SACEU.
- H+ [extracellular] + L-proline [extracellular] → H+ [cytoplasm] + L-proline [cytoplasm]. L-proline transport, encoded by A0A0L8RBK6_SACEU or A0A0L8RK29_SACEU or A0A0L8RN80_SACEU or A0A0L8RI56_SACEU or A0A0L8RFY0_SACEU or A0A0L8RMB0_SACEU or A0A0L8RL44_SACEU or A0A0L8RE62_SACEU or A0A0L8RPE7_SACEU or A0A0L8RE62_SACEU or A0A0L8RMK4_SACEU.
- L-proline [cytoplasm] → L-proline [mitochondrion]. L-proline transport, no gene assigned.
- L-proline [mitochondrion] → L-proline [cytoplasm]. L-proline transport (reversible), no gene assigned.
- H+ [cytoplasm] + L-proline [cytoplasm] → H+ [extracellular] + L-proline [extracellular]. L-proline transport (reversible), encoded by A0A0L8RBK6_SACEU or A0A0L8RK29_SACEU or A0A0L8RN80_SACEU or A0A0L8RI56_SACEU or A0A0L8RFY0_SACEU or A0A0L8RMB0_SACEU or A0A0L8RL44_SACEU or A0A0L8RE62_SACEU or A0A0L8RPE7_SACEU or A0A0L8RE62_SACEU or A0A0L8RMK4_SACEU.
- H+ [extracellular] + L-serine [extracellular] → H+ [cytoplasm] + L-serine [cytoplasm]. L-serine transport, encoded by A0A0L8RK29_SACEU or A0A0L8RN80_SACEU or A0A0L8RI56_SACEU or A0A0L8RFY0_SACEU or A0A0L8RMB0_SACEU or A0A0L8RL44_SACEU or A0A0L8RNB1_SACEU or A0A0L8RE62_SACEU or A0A0L8RPE7_SACEU or A0A0L8RE62_SACEU or A0A0L8R9H1_SACEU or A0A0L8RMK4_SACEU.
- L-serine [cytoplasm] → L-serine [endoplasmic reticulum]. L-serine transport, encoded by A0A0L8RK29_SACEU or A0A0L8RN80_SACEU or A0A0L8RI56_SACEU or A0A0L8RFY0_SACEU or A0A0L8RMB0_SACEU or A0A0L8RL44_SACEU or A0A0L8RE62_SACEU or A0A0L8RPE7_SACEU or A0A0L8RE62_SACEU or A0A0L8RMK4_SACEU.
- L-serine [endoplasmic reticulum] → L-serine [cytoplasm]. L-serine transport (reversible), encoded by A0A0L8RK29_SACEU or A0A0L8RN80_SACEU or A0A0L8RI56_SACEU or A0A0L8RFY0_SACEU or A0A0L8RMB0_SACEU or A0A0L8RL44_SACEU or A0A0L8RE62_SACEU or A0A0L8RPE7_SACEU or A0A0L8RE62_SACEU or A0A0L8RMK4_SACEU.
- L-serine [cytoplasm] → L-serine [mitochondrion]. serine transport, encoded by A0A0L8RK29_SACEU or A0A0L8RN80_SACEU or A0A0L8RI56_SACEU or A0A0L8RFY0_SACEU or A0A0L8RMB0_SACEU or A0A0L8RL44_SACEU or A0A0L8RE62_SACEU or A0A0L8RPE7_SACEU or A0A0L8RE62_SACEU or A0A0L8RMK4_SACEU.
- L-serine [mitochondrion] → L-serine [cytoplasm]. serine transport (reversible), encoded by A0A0L8RK29_SACEU or A0A0L8RN80_SACEU or A0A0L8RI56_SACEU or A0A0L8RFY0_SACEU or A0A0L8RMB0_SACEU or A0A0L8RL44_SACEU or A0A0L8RE62_SACEU or A0A0L8RPE7_SACEU or A0A0L8RE62_SACEU or A0A0L8RMK4_SACEU.
- L-serine [cytoplasm] → L-serine [endoplasmic reticulum membrane]. L-serine transport, cytoplasm-ER membrane, encoded by A0A0L8RK29_SACEU or A0A0L8RN80_SACEU or A0A0L8RI56_SACEU or A0A0L8RFY0_SACEU or A0A0L8RMB0_SACEU or A0A0L8RL44_SACEU or A0A0L8RE62_SACEU or A0A0L8RPE7_SACEU or A0A0L8RE62_SACEU or A0A0L8RMK4_SACEU.
- L-serine [endoplasmic reticulum membrane] → L-serine [cytoplasm]. L-serine transport, cytoplasm-ER membrane (reversible), encoded by A0A0L8RK29_SACEU or A0A0L8RN80_SACEU or A0A0L8RI56_SACEU or A0A0L8RFY0_SACEU or A0A0L8RMB0_SACEU or A0A0L8RL44_SACEU or A0A0L8RE62_SACEU or A0A0L8RPE7_SACEU or A0A0L8RE62_SACEU or A0A0L8RMK4_SACEU.
- H+ [cytoplasm] + L-serine [cytoplasm] → H+ [extracellular] + L-serine [extracellular]. L-serine transport (reversible), encoded by A0A0L8RK29_SACEU or A0A0L8RN80_SACEU or A0A0L8RI56_SACEU or A0A0L8RFY0_SACEU or A0A0L8RMB0_SACEU or A0A0L8RL44_SACEU or A0A0L8RNB1_SACEU or A0A0L8RE62_SACEU or A0A0L8RPE7_SACEU or A0A0L8RE62_SACEU or A0A0L8R9H1_SACEU or A0A0L8RMK4_SACEU.
- H+ [extracellular] + L-threonine [extracellular] → H+ [cytoplasm] + L-threonine [cytoplasm]. L-threonine transport, encoded by A0A0L8RK29_SACEU or A0A0L8RN80_SACEU or A0A0L8RI56_SACEU or A0A0L8RFY0_SACEU or A0A0L8RMB0_SACEU or A0A0L8RL44_SACEU or A0A0L8RE62_SACEU or A0A0L8RPE7_SACEU or A0A0L8RE62_SACEU or A0A0L8RMK4_SACEU.
- L-threonine [cytoplasm] → L-threonine [mitochondrion]. threonine transport, encoded by A0A0L8RK29_SACEU or A0A0L8RN80_SACEU or A0A0L8RI56_SACEU or A0A0L8RFY0_SACEU or A0A0L8RMB0_SACEU or A0A0L8RL44_SACEU or A0A0L8RE62_SACEU or A0A0L8RPE7_SACEU or A0A0L8RE62_SACEU or A0A0L8RMK4_SACEU.
- L-threonine [cytoplasm] → L-threonine [vacuole]. L-threonine transport, vacuoluar, no gene assigned. NOTES: added after the Biolog update (PR #149); L-threonine_N Source
- L-threonine [vacuole] → L-threonine [cytoplasm]. L-threonine transport, vacuoluar (reversible), no gene assigned. NOTES: added after the Biolog update (PR #149); L-threonine_N Source
- H+ [cytoplasm] + L-threonine [cytoplasm] → H+ [extracellular] + L-threonine [extracellular]. L-threonine transport (reversible), encoded by A0A0L8RK29_SACEU or A0A0L8RN80_SACEU or A0A0L8RI56_SACEU or A0A0L8RFY0_SACEU or A0A0L8RMB0_SACEU or A0A0L8RL44_SACEU or A0A0L8RE62_SACEU or A0A0L8RPE7_SACEU or A0A0L8RE62_SACEU or A0A0L8RMK4_SACEU.
- H+ [extracellular] + L-tryptophan [extracellular] → H+ [cytoplasm] + L-tryptophan [cytoplasm]. L-tryptophan transport, encoded by A0A0L8RK29_SACEU or A0A0L8RN80_SACEU or A0A0L8RI56_SACEU or A0A0L8RFY0_SACEU or A0A0L8RMB0_SACEU or A0A0L8RL44_SACEU or A0A0L8RE62_SACEU or A0A0L8RPE7_SACEU or A0A0L8RE62_SACEU or A0A0L8RMK4_SACEU.
- L-tryptophan [cytoplasm] → L-tryptophan [mitochondrion]. tryptophan transport, no gene assigned.
- H+ [cytoplasm] + L-tryptophan [cytoplasm] → H+ [extracellular] + L-tryptophan [extracellular]. L-tryptophan transport (reversible), encoded by A0A0L8RK29_SACEU or A0A0L8RN80_SACEU or A0A0L8RI56_SACEU or A0A0L8RFY0_SACEU or A0A0L8RMB0_SACEU or A0A0L8RL44_SACEU or A0A0L8RE62_SACEU or A0A0L8RPE7_SACEU or A0A0L8RE62_SACEU or A0A0L8RMK4_SACEU.
- H+ [vacuole] + L-tyrosine [cytoplasm] → H+ [cytoplasm] + L-tyrosine [vacuole]. L-tyrosine transport, encoded by A0A0L8RN65_SACEU or A0A0L8RGM6_SACEU.
- H+ [extracellular] + L-tyrosine [extracellular] → H+ [cytoplasm] + L-tyrosine [cytoplasm]. L-tyrosine transport, encoded by A0A0L8RK29_SACEU or A0A0L8RN80_SACEU or A0A0L8RI56_SACEU or A0A0L8RFY0_SACEU or A0A0L8RMB0_SACEU or A0A0L8RL44_SACEU or A0A0L8RE62_SACEU or A0A0L8RPE7_SACEU or A0A0L8RE62_SACEU or A0A0L8RMK4_SACEU.
- L-tyrosine [cytoplasm] → L-tyrosine [mitochondrion]. tyrosine transport, no gene assigned.
- L-tyrosine [cytoplasm] → L-tyrosine [peroxisome]. tyrosine transport, no gene assigned.
- L-tyrosine [peroxisome] → L-tyrosine [cytoplasm]. tyrosine transport (reversible), no gene assigned.
- H+ [cytoplasm] + L-tyrosine [cytoplasm] → H+ [extracellular] + L-tyrosine [extracellular]. L-tyrosine transport (reversible), encoded by A0A0L8RK29_SACEU or A0A0L8RN80_SACEU or A0A0L8RI56_SACEU or A0A0L8RFY0_SACEU or A0A0L8RMB0_SACEU or A0A0L8RL44_SACEU or A0A0L8RE62_SACEU or A0A0L8RPE7_SACEU or A0A0L8RE62_SACEU or A0A0L8RMK4_SACEU.
- H+ [extracellular] + L-valine [extracellular] → H+ [cytoplasm] + L-valine [cytoplasm]. L-valine transport, encoded by A0A0L8RK29_SACEU or A0A0L8RN80_SACEU or A0A0L8RI56_SACEU or A0A0L8RFY0_SACEU or A0A0L8RMB0_SACEU or A0A0L8RL44_SACEU or A0A0L8RE62_SACEU or A0A0L8RPE7_SACEU or A0A0L8RE62_SACEU or A0A0L8RMK4_SACEU.
- L-valine [cytoplasm] → L-valine [mitochondrion]. valine transport, no gene assigned.
- L-valine [mitochondrion] → L-valine [cytoplasm]. valine transport (reversible), no gene assigned.
- H+ [cytoplasm] + L-valine [cytoplasm] → H+ [extracellular] + L-valine [extracellular]. L-valine transport (reversible), encoded by A0A0L8RK29_SACEU or A0A0L8RN80_SACEU or A0A0L8RI56_SACEU or A0A0L8RFY0_SACEU or A0A0L8RMB0_SACEU or A0A0L8RL44_SACEU or A0A0L8RE62_SACEU or A0A0L8RPE7_SACEU or A0A0L8RE62_SACEU or A0A0L8RMK4_SACEU.
- nicotinate [extracellular] → nicotinate [cytoplasm]. nicotinate transport, encoded by A0A0L8RKS3_SACEU.
- H+ [cytoplasm] + nicotinate [cytoplasm] → H+ [mitochondrion] + nicotinate [mitochondrion]. nicotinate transport, no gene assigned. NOTES: added after Gapfilling (PR #185); MNXR101858
- H+ [mitochondrion] + nicotinate [mitochondrion] → H+ [cytoplasm] + nicotinate [cytoplasm]. nicotinate transport (reversible), no gene assigned. NOTES: added after Gapfilling (PR #185); MNXR101858
- nicotinate [cytoplasm] → nicotinate [extracellular]. nicotinate transport (reversible), encoded by A0A0L8RKS3_SACEU.
- stearate [cytoplasm] → stearate [peroxisome]. octadecanoate (n-C18:0) transport, encoded by A0A0L8RFD6_SACEU and A0A0L8RAG0_SACEU.
- stearate [peroxisome] → stearate [cytoplasm]. octadecanoate (n-C18:0) transport (reversible), encoded by A0A0L8RFD6_SACEU and A0A0L8RAG0_SACEU.
- stearate → 0.283475 fatty acid backbone + 0.284483 C18:0 chain in the cytoplasm. stearate [cytoplasm] SLIME rxn, no gene assigned. NOTES: pseudo-reaction part of the SLIMEr formalism (PR #112); units in mg/gDWh
- stearate [cytoplasm] → stearate [endoplasmic reticulum membrane]. stearate transport, cytoplasm-ER membrane, no gene assigned.
- stearate [endoplasmic reticulum membrane] → stearate [cytoplasm]. stearate transport, cytoplasm-ER membrane (reversible), no gene assigned.
- stearate [cytoplasm] → stearate [lipid particle]. octadecanoate (n-C18:0) transport, cytoplasm-lipid particle, no gene assigned.
- stearate [lipid particle] → stearate [cytoplasm]. octadecanoate (n-C18:0) transport, cytoplasm-lipid particle (reversible), no gene assigned.
- stearate [cytoplasm] → stearate [extracellular]. octadecanoate (n-C18:0) transport (reversible), no gene assigned.
- stearate [extracellular] → stearate [cytoplasm]. octadecanoate (n-C18:0) transport, no gene assigned.
- stearate [cytoplasm] → stearate [cell envelope]. stearate transport, cell envelope-cytoplasm (reversible), no gene assigned.
- stearate [cell envelope] → stearate [cytoplasm]. stearate transport, cell envelope-cytoplasm, no gene assigned.
- stearate [cytoplasm] → stearate [mitochondrial membrane]. stearate transport, mitochondrial membrane-cytoplasm (reversible), no gene assigned.
- stearate [mitochondrial membrane] → stearate [cytoplasm]. stearate transport, mitochondrial membrane-cytoplasm, no gene assigned.
- (R)-pantothenate [extracellular] + H+ [extracellular] → (R)-pantothenate [cytoplasm] + H+ [cytoplasm]. pantothenate transport, encoded by A0A0L8RNH1_SACEU.
- (R)-pantothenate [cytoplasm] + H+ [cytoplasm] → (R)-pantothenate [extracellular] + H+ [extracellular]. pantothenate transport (reversible), encoded by A0A0L8RNH1_SACEU.
- H+ [extracellular] + potassium [extracellular] → H+ [cytoplasm] + potassium [cytoplasm]. potassium transport, encoded by A0A0L8RFY3_SACEU or A0A0L8RPN7_SACEU or A0A0L8RGZ2_SACEU.
- H+ [cytoplasm] + potassium [cytoplasm] → H+ [extracellular] + potassium [extracellular]. potassium transport (reversible), encoded by A0A0L8RFY3_SACEU or A0A0L8RPN7_SACEU or A0A0L8RGZ2_SACEU.
- potassium [cytoplasm] + sodium [cytoplasm] + chloride [cytoplasm] → sodium [vacuole] + potassium [vacuole] + chloride [vacuole]. Vacuolar cation-chloride cotransporter 1 (Vacuolar homolog of CCC family protein 1) (reversible) (EC 3.6.3.7), encoded by A0A0L8RM51_SACEU. NOTES: added after new annotation (PR #142)
- sodium [vacuole] + potassium [vacuole] + chloride [vacuole] → potassium [cytoplasm] + sodium [cytoplasm] + chloride [cytoplasm]. Vacuolar cation-chloride cotransporter 1 (Vacuolar homolog of CCC family protein 1) (EC 3.6.3.7), encoded by A0A0L8RM51_SACEU. NOTES: added after new annotation (PR #142)
- chloride [cytoplasm] → chloride [Golgi]. Anion/proton exchange transporter GEF1 (CLC protein GEF1) (ClC-A) (ClC-Y1) (Voltage-gated chloride channel) [Cleaved into: GEF1 N-terminal; GEF1 C-terminal] (reversible), encoded by A0A0L8RGQ4_SACEU. NOTES: added after new annotation (PR #142)
- chloride [Golgi] → chloride [cytoplasm]. Anion/proton exchange transporter GEF1 (CLC protein GEF1) (ClC-A) (ClC-Y1) (Voltage-gated chloride channel) [Cleaved into: GEF1 N-terminal; GEF1 C-terminal], encoded by A0A0L8RGQ4_SACEU. NOTES: added after new annotation (PR #142)
- chloride [cytoplasm] → chloride [extracellular]. chloride transport (reversible), encoded by A0A0L8RBZ8_SACEU. NOTES:added for BiomassUpdate (PR #174)
- chloride [extracellular] → chloride [cytoplasm]. chloride transport, encoded by A0A0L8RBZ8_SACEU. NOTES:added for BiomassUpdate (PR #174)
- putrescine [cytoplasm] → putrescine [extracellular]. putrescine excretion, encoded by A0A0L8RG51_SACEU. Closed in the default model.
- H+ [cytoplasm] + putrescine [extracellular] → H+ [extracellular] + putrescine [cytoplasm]. putrescine transport, encoded by A0A0L8RE33_SACEU or A0A0L8RBE3_SACEU.
- H+ [vacuole] + putrescine [cytoplasm] → H+ [cytoplasm] + putrescine [vacuole]. putrescine transport, encoded by A0A0L8RE33_SACEU or A0A0L8RBE3_SACEU.
- H+ [cytoplasm] + putrescine [vacuole] → H+ [vacuole] + putrescine [cytoplasm]. putrescine transport (reversible), encoded by A0A0L8RE33_SACEU or A0A0L8RBE3_SACEU.
- H+ [extracellular] + putrescine [cytoplasm] → H+ [cytoplasm] + putrescine [extracellular]. putrescine transport (reversible), encoded by A0A0L8RE33_SACEU or A0A0L8RBE3_SACEU.
- spermidine [cytoplasm] → spermidine [extracellular]. spermidine excretion, encoded by A0A0L8RG51_SACEU. Closed in the default model.
- H+ [cytoplasm] + spermidine [extracellular] → H+ [extracellular] + spermidine [cytoplasm]. spermidine transport, encoded by A0A0L8RK29_SACEU or A0A0L8RMR4_SACEU or A0A0L8RN80_SACEU or A0A0L8RE33_SACEU or A0A0L8RI56_SACEU or A0A0L8RFY0_SACEU or A0A0L8RMB0_SACEU or A0A0L8RAM4_SACEU or A0A0L8RL44_SACEU or A0A0L8RE62_SACEU or A0A0L8RPE7_SACEU or A0A0L8RBE3_SACEU or A0A0L8RE62_SACEU or A0A0L8RMK4_SACEU.
- H+ [vacuole] + spermidine [cytoplasm] → H+ [cytoplasm] + spermidine [vacuole]. spermidine transport, encoded by A0A0L8RE33_SACEU or A0A0L8RBE3_SACEU.
- H+ [cytoplasm] + spermidine [vacuole] → H+ [vacuole] + spermidine [cytoplasm]. spermidine transport (reversible), encoded by A0A0L8RE33_SACEU or A0A0L8RBE3_SACEU.
- H+ [extracellular] + spermidine [cytoplasm] → H+ [cytoplasm] + spermidine [extracellular]. spermidine transport (reversible), encoded by A0A0L8RK29_SACEU or A0A0L8RMR4_SACEU or A0A0L8RN80_SACEU or A0A0L8RE33_SACEU or A0A0L8RI56_SACEU or A0A0L8RFY0_SACEU or A0A0L8RMB0_SACEU or A0A0L8RAM4_SACEU or A0A0L8RL44_SACEU or A0A0L8RE62_SACEU or A0A0L8RPE7_SACEU or A0A0L8RBE3_SACEU or A0A0L8RE62_SACEU or A0A0L8RMK4_SACEU.
- H+ [cytoplasm] + spermine [extracellular] → H+ [extracellular] + spermine [cytoplasm]. spermine transport, encoded by A0A0L8RE33_SACEU or A0A0L8RJV5_SACEU or A0A0L8RJV5_SACEU or A0A0L8RBE3_SACEU.
- H+ [vacuole] + spermine [cytoplasm] → H+ [cytoplasm] + spermine [vacuole]. spermine transport, encoded by A0A0L8RE33_SACEU or A0A0L8RJV5_SACEU or A0A0L8RJV5_SACEU or A0A0L8RBE3_SACEU.
- H+ [cytoplasm] + spermine [vacuole] → H+ [vacuole] + spermine [cytoplasm]. spermine transport (reversible), encoded by A0A0L8RE33_SACEU or A0A0L8RJV5_SACEU or A0A0L8RJV5_SACEU or A0A0L8RBE3_SACEU.
- H+ [extracellular] + spermine [cytoplasm] → H+ [cytoplasm] + spermine [extracellular]. spermine transport (reversible), encoded by A0A0L8RE33_SACEU or A0A0L8RJV5_SACEU or A0A0L8RJV5_SACEU or A0A0L8RBE3_SACEU.
- taurine [cytoplasm] → taurine [extracellular]. taurine transport, no gene assigned.
- taurine [extracellular] → taurine [cytoplasm]. taurine transport (reversible), no gene assigned.
- 2 H+ [extracellular] + urea [extracellular] → 2 H+ [cytoplasm] + urea [cytoplasm]. urea transport, encoded by A0A0L8RAM4_SACEU.
- 2 H+ [cytoplasm] + urea [cytoplasm] → 2 H+ [extracellular] + urea [extracellular]. urea transport (reversible), encoded by A0A0L8RAM4_SACEU.
- H+ [cytoplasm] + trehalose [cytoplasm] → H+ [extracellular] + trehalose [extracellular]. trehalose transporter, encoded by A0A0L8RLD5_SACEU or A0A0L8R9E1_SACEU or A0A0L8RMT1_SACEU or A0A0L8RMT1_SACEU.
- H+ [extracellular] + trehalose [extracellular] → H+ [cytoplasm] + trehalose [cytoplasm]. trehalose transporter (reversible), encoded by A0A0L8RLD5_SACEU or A0A0L8R9E1_SACEU or A0A0L8RMT1_SACEU or A0A0L8RMT1_SACEU.
- trehalose [cytoplasm] → trehalose [vacuole]. trehalose vacuolar transport, no gene assigned.
- trehalose [vacuole] → trehalose [cytoplasm]. trehalose vacuolar transport (reversible), no gene assigned.
- mannosylinositol phosphorylceramide A (C24) [Golgi] + 1-phosphatidyl-1D-myo-inositol (1-16:0, 2-16:1) [Golgi membrane] → inositol phosphomannosylinositol phosphoceramide A (C24) [Golgi] + diglyceride (1-16:0, 2-16:1) [Golgi membrane]. inositolphosphotransferase (PI (1-16:0, 2-16:1) MIPC-A (C24)) (EC 2.-.-.-), encoded by A0A0L8RN89_SACEU.
- inositol phosphomannosylinositol phosphoceramide A (C24) [Golgi] → 1.29853 inositol phosphomannosylinositol phosphoceramide backbone [Golgi] + 0.284483 C18:0 chain [cytoplasm] + 0.368644 C24:0 chain [cytoplasm]. inositol phosphomannosylinositol phosphoceramide A (C24) [Golgi] SLIME rxn, no gene assigned. NOTES: pseudo-reaction part of the SLIMEr formalism (PR #112); units in mg/gDWh
- inositol phosphomannosylinositol phosphoceramide backbone [Golgi] → inositol phosphomannosylinositol phosphoceramide backbone [cytoplasm]. inositol phosphomannosylinositol phosphoceramide transport, no gene assigned. NOTES: pseudo-reaction part of the SLIMEr formalism (PR #112); units in mg/gDWh
- inositol phosphomannosylinositol phosphoceramide A (C24) [Golgi] → inositol phosphomannosylinositol phosphoceramide A (C24) [endoplasmic reticulum]. M(IP)2C transport, no gene assigned.
- inositol phosphomannosylinositol phosphoceramide A (C24) [endoplasmic reticulum] → inositol phosphomannosylinositol phosphoceramide A (C24) [Golgi]. M(IP)2C transport (reversible), no gene assigned.
- mannosylinositol phosphorylceramide A (C24) [Golgi] + 1-phosphatidyl-1D-myo-inositol (1-16:1, 2-16:1) [Golgi membrane] → inositol phosphomannosylinositol phosphoceramide A (C24) [Golgi] + diglyceride (1-16:1, 2-16:1) [Golgi membrane]. inositolphosphotransferase (PI (1-16:1, 2-16:1) MIPC-A (C24)) (EC 2.-.-.-), encoded by A0A0L8RN89_SACEU.
- mannosylinositol phosphorylceramide A (C24) [Golgi] + 1-phosphatidyl-1D-myo-inositol (1-18:0, 2-16:1) [Golgi membrane] → inositol phosphomannosylinositol phosphoceramide A (C24) [Golgi] + diglyceride (1-18:0, 2-16:1) [Golgi membrane]. inositolphosphotransferase (PI (1-18:0, 2-16:1) MIPC-A (C24)) (EC 2.-.-.-), encoded by A0A0L8RN89_SACEU.
- mannosylinositol phosphorylceramide A (C24) [Golgi] + 1-phosphatidyl-1D-myo-inositol (1-18:1, 2-16:1) [Golgi membrane] → inositol phosphomannosylinositol phosphoceramide A (C24) [Golgi] + diglyceride (1-18:1, 2-16:1) [Golgi membrane]. inositolphosphotransferase (PI (1-18:1, 2-16:1) MIPC-A (C24)) (EC 2.-.-.-), encoded by A0A0L8RN89_SACEU.
- mannosylinositol phosphorylceramide A (C24) [Golgi] + 1-phosphatidyl-1D-myo-inositol (1-16:0, 2-18:1) [Golgi membrane] → inositol phosphomannosylinositol phosphoceramide A (C24) [Golgi] + diglyceride (1-16:0, 2-18:1) [Golgi membrane]. inositolphosphotransferase (PI (1-16:0, 2-18:1) MIPC-A (C24)) (EC 2.-.-.-), encoded by A0A0L8RN89_SACEU.
- mannosylinositol phosphorylceramide A (C24) [Golgi] + 1-phosphatidyl-1D-myo-inositol (1-16:1, 2-18:1) [Golgi membrane] → inositol phosphomannosylinositol phosphoceramide A (C24) [Golgi] + diglyceride (1-16:1, 2-18:1) [Golgi membrane]. inositolphosphotransferase (PI (1-16:1, 2-18:1) MIPC-A (C24)) (EC 2.-.-.-), encoded by A0A0L8RN89_SACEU.
- mannosylinositol phosphorylceramide A (C24) [Golgi] + 1-phosphatidyl-1D-myo-inositol (1-18:0, 2-18:1) [Golgi membrane] → inositol phosphomannosylinositol phosphoceramide A (C24) [Golgi] + diglyceride (1-18:0, 2-18:1) [Golgi membrane]. inositolphosphotransferase (PI (1-18:0, 2-18:1) MIPC-A (C24)) (EC 2.-.-.-), encoded by A0A0L8RN89_SACEU.
- mannosylinositol phosphorylceramide A (C24) [Golgi] + 1-phosphatidyl-1D-myo-inositol (1-18:1, 2-18:1) [Golgi membrane] → inositol phosphomannosylinositol phosphoceramide A (C24) [Golgi] + diglyceride (1-18:1, 2-18:1) [Golgi membrane]. inositolphosphotransferase (PI (1-18:1, 2-18:1) MIPC-A (C24)) (EC 2.-.-.-), encoded by A0A0L8RN89_SACEU.
- mannosylinositol phosphorylceramide A (C26) [Golgi] + 1-phosphatidyl-1D-myo-inositol (1-16:0, 2-16:1) [Golgi membrane] → inositol phosphomannosylinositol phosphoceramide A (C26) [Golgi] + diglyceride (1-16:0, 2-16:1) [Golgi membrane]. inositolphosphotransferase (PI (1-16:0, 2-16:1) MIPC-A (C26)) (EC 2.-.-.-), encoded by A0A0L8RN89_SACEU.
- inositol phosphomannosylinositol phosphoceramide A (C26) [Golgi] → 1.32658 inositol phosphomannosylinositol phosphoceramide backbone [Golgi] + 0.284483 C18:0 chain [cytoplasm] + 0.396698 C26:0 chain [cytoplasm]. inositol phosphomannosylinositol phosphoceramide A (C26) [Golgi] SLIME rxn, no gene assigned. NOTES: pseudo-reaction part of the SLIMEr formalism (PR #112); units in mg/gDWh
- inositol phosphomannosylinositol phosphoceramide A (C26) [Golgi] → inositol phosphomannosylinositol phosphoceramide A (C26) [endoplasmic reticulum]. M(IP)2C transport, no gene assigned.
- inositol phosphomannosylinositol phosphoceramide A (C26) [endoplasmic reticulum] → inositol phosphomannosylinositol phosphoceramide A (C26) [Golgi]. M(IP)2C transport (reversible), no gene assigned.
- mannosylinositol phosphorylceramide A (C26) [Golgi] + 1-phosphatidyl-1D-myo-inositol (1-16:1, 2-16:1) [Golgi membrane] → inositol phosphomannosylinositol phosphoceramide A (C26) [Golgi] + diglyceride (1-16:1, 2-16:1) [Golgi membrane]. inositolphosphotransferase (PI (1-16:1, 2-16:1) MIPC-A (C26)) (EC 2.-.-.-), encoded by A0A0L8RN89_SACEU.
- mannosylinositol phosphorylceramide A (C26) [Golgi] + 1-phosphatidyl-1D-myo-inositol (1-18:0, 2-16:1) [Golgi membrane] → inositol phosphomannosylinositol phosphoceramide A (C26) [Golgi] + diglyceride (1-18:0, 2-16:1) [Golgi membrane]. inositolphosphotransferase (PI (1-18:0, 2-16:1) MIPC-A (C26)) (EC 2.-.-.-), encoded by A0A0L8RN89_SACEU.
- mannosylinositol phosphorylceramide A (C26) [Golgi] + 1-phosphatidyl-1D-myo-inositol (1-18:1, 2-16:1) [Golgi membrane] → inositol phosphomannosylinositol phosphoceramide A (C26) [Golgi] + diglyceride (1-18:1, 2-16:1) [Golgi membrane]. inositolphosphotransferase (PI (1-18:1, 2-16:1) MIPC-A (C26)) (EC 2.-.-.-), encoded by A0A0L8RN89_SACEU.
- mannosylinositol phosphorylceramide A (C26) [Golgi] + 1-phosphatidyl-1D-myo-inositol (1-16:0, 2-18:1) [Golgi membrane] → inositol phosphomannosylinositol phosphoceramide A (C26) [Golgi] + diglyceride (1-16:0, 2-18:1) [Golgi membrane]. inositolphosphotransferase (PI (1-16:0, 2-18:1) MIPC-A (C26)) (EC 2.-.-.-), encoded by A0A0L8RN89_SACEU.
- mannosylinositol phosphorylceramide A (C26) [Golgi] + 1-phosphatidyl-1D-myo-inositol (1-16:1, 2-18:1) [Golgi membrane] → inositol phosphomannosylinositol phosphoceramide A (C26) [Golgi] + diglyceride (1-16:1, 2-18:1) [Golgi membrane]. inositolphosphotransferase (PI (1-16:1, 2-18:1) MIPC-A (C26)) (EC 2.-.-.-), encoded by A0A0L8RN89_SACEU.
- mannosylinositol phosphorylceramide A (C26) [Golgi] + 1-phosphatidyl-1D-myo-inositol (1-18:0, 2-18:1) [Golgi membrane] → inositol phosphomannosylinositol phosphoceramide A (C26) [Golgi] + diglyceride (1-18:0, 2-18:1) [Golgi membrane]. inositolphosphotransferase (PI (1-18:0, 2-18:1) MIPC-A (C26)) (EC 2.-.-.-), encoded by A0A0L8RN89_SACEU.
- mannosylinositol phosphorylceramide A (C26) [Golgi] + 1-phosphatidyl-1D-myo-inositol (1-18:1, 2-18:1) [Golgi membrane] → inositol phosphomannosylinositol phosphoceramide A (C26) [Golgi] + diglyceride (1-18:1, 2-18:1) [Golgi membrane]. inositolphosphotransferase (PI (1-18:1, 2-18:1) MIPC-A (C26)) (EC 2.-.-.-), encoded by A0A0L8RN89_SACEU.
- mannosylinositol phosphorylceramide B' (C24) [Golgi] + 1-phosphatidyl-1D-myo-inositol (1-16:0, 2-16:1) [Golgi membrane] → inositol phosphomannosylinositol phosphoceramide B' (C24) [Golgi] + diglyceride (1-16:0, 2-16:1) [Golgi membrane]. inositolphosphotransferase (PI (1-16:0, 2-16:1) MIPC-B' (C24)) (EC 2.-.-.-), encoded by A0A0L8RN89_SACEU.
- inositol phosphomannosylinositol phosphoceramide B' (C24) [Golgi] → 1.31453 inositol phosphomannosylinositol phosphoceramide backbone [Golgi] + 0.284483 C18:0 chain [cytoplasm] + 0.368644 C24:0 chain [cytoplasm]. inositol phosphomannosylinositol phosphoceramide B' (C24) [Golgi] SLIME rxn, no gene assigned. NOTES: pseudo-reaction part of the SLIMEr formalism (PR #112); units in mg/gDWh
- inositol phosphomannosylinositol phosphoceramide B' (C24) [Golgi] → inositol phosphomannosylinositol phosphoceramide B' (C24) [endoplasmic reticulum]. M(IP)2C transport, no gene assigned.
- inositol phosphomannosylinositol phosphoceramide B' (C24) [endoplasmic reticulum] → inositol phosphomannosylinositol phosphoceramide B' (C24) [Golgi]. M(IP)2C transport (reversible), no gene assigned.
- mannosylinositol phosphorylceramide B' (C24) [Golgi] + 1-phosphatidyl-1D-myo-inositol (1-16:1, 2-16:1) [Golgi membrane] → inositol phosphomannosylinositol phosphoceramide B' (C24) [Golgi] + diglyceride (1-16:1, 2-16:1) [Golgi membrane]. inositolphosphotransferase (PI (1-16:1, 2-16:1) MIPC-B' (C24)) (EC 2.-.-.-), encoded by A0A0L8RN89_SACEU.
- mannosylinositol phosphorylceramide B' (C24) [Golgi] + 1-phosphatidyl-1D-myo-inositol (1-18:0, 2-16:1) [Golgi membrane] → inositol phosphomannosylinositol phosphoceramide B' (C24) [Golgi] + diglyceride (1-18:0, 2-16:1) [Golgi membrane]. inositolphosphotransferase (PI (1-18:0, 2-16:1) MIPC-B' (C24)) (EC 2.-.-.-), encoded by A0A0L8RN89_SACEU.
- mannosylinositol phosphorylceramide B' (C24) [Golgi] + 1-phosphatidyl-1D-myo-inositol (1-18:1, 2-16:1) [Golgi membrane] → inositol phosphomannosylinositol phosphoceramide B' (C24) [Golgi] + diglyceride (1-18:1, 2-16:1) [Golgi membrane]. inositolphosphotransferase (PI (1-18:1, 2-16:1) MIPC-B' (C24)) (EC 2.-.-.-), encoded by A0A0L8RN89_SACEU.
- mannosylinositol phosphorylceramide B' (C24) [Golgi] + 1-phosphatidyl-1D-myo-inositol (1-16:0, 2-18:1) [Golgi membrane] → inositol phosphomannosylinositol phosphoceramide B' (C24) [Golgi] + diglyceride (1-16:0, 2-18:1) [Golgi membrane]. inositolphosphotransferase (PI (1-16:0, 2-18:1) MIPC-B' (C24)) (EC 2.-.-.-), encoded by A0A0L8RN89_SACEU.
- mannosylinositol phosphorylceramide B' (C24) [Golgi] + 1-phosphatidyl-1D-myo-inositol (1-16:1, 2-18:1) [Golgi membrane] → inositol phosphomannosylinositol phosphoceramide B' (C24) [Golgi] + diglyceride (1-16:1, 2-18:1) [Golgi membrane]. inositolphosphotransferase (PI (1-16:1, 2-18:1) MIPC-B' (C24)) (EC 2.-.-.-), encoded by A0A0L8RN89_SACEU.
- mannosylinositol phosphorylceramide B' (C24) [Golgi] + 1-phosphatidyl-1D-myo-inositol (1-18:0, 2-18:1) [Golgi membrane] → inositol phosphomannosylinositol phosphoceramide B' (C24) [Golgi] + diglyceride (1-18:0, 2-18:1) [Golgi membrane]. inositolphosphotransferase (PI (1-18:0, 2-18:1) MIPC-B' (C24)) (EC 2.-.-.-), encoded by A0A0L8RN89_SACEU.
- mannosylinositol phosphorylceramide B' (C24) [Golgi] + 1-phosphatidyl-1D-myo-inositol (1-18:1, 2-18:1) [Golgi membrane] → inositol phosphomannosylinositol phosphoceramide B' (C24) [Golgi] + diglyceride (1-18:1, 2-18:1) [Golgi membrane]. inositolphosphotransferase (PI (1-18:1, 2-18:1) MIPC-B' (C24)) (EC 2.-.-.-), encoded by A0A0L8RN89_SACEU.
- mannosylinositol phosphorylceramide B' (C26) [Golgi] + 1-phosphatidyl-1D-myo-inositol (1-16:0, 2-16:1) [Golgi membrane] → inositol phosphomannosylinositol phosphoceramide B' (C26) [Golgi] + diglyceride (1-16:0, 2-16:1) [Golgi membrane]. inositolphosphotransferase (PI (1-16:0, 2-16:1) MIPC-B' (C26)) (EC 2.-.-.-), encoded by A0A0L8RN89_SACEU.
- inositol phosphomannosylinositol phosphoceramide B' (C26) [Golgi] → 1.34258 inositol phosphomannosylinositol phosphoceramide backbone [Golgi] + 0.284483 C18:0 chain [cytoplasm] + 0.396698 C26:0 chain [cytoplasm]. inositol phosphomannosylinositol phosphoceramide B' (C26) [Golgi] SLIME rxn, no gene assigned. NOTES: pseudo-reaction part of the SLIMEr formalism (PR #112); units in mg/gDWh
- inositol phosphomannosylinositol phosphoceramide B' (C26) [Golgi] → inositol phosphomannosylinositol phosphoceramide B' (C26) [endoplasmic reticulum]. M(IP)2C transport, no gene assigned.
- inositol phosphomannosylinositol phosphoceramide B' (C26) [endoplasmic reticulum] → inositol phosphomannosylinositol phosphoceramide B' (C26) [Golgi]. M(IP)2C transport (reversible), no gene assigned.
- mannosylinositol phosphorylceramide B' (C26) [Golgi] + 1-phosphatidyl-1D-myo-inositol (1-16:1, 2-16:1) [Golgi membrane] → inositol phosphomannosylinositol phosphoceramide B' (C26) [Golgi] + diglyceride (1-16:1, 2-16:1) [Golgi membrane]. inositolphosphotransferase (PI (1-16:1, 2-16:1) MIPC-B' (C26)) (EC 2.-.-.-), encoded by A0A0L8RN89_SACEU.
- mannosylinositol phosphorylceramide B' (C26) [Golgi] + 1-phosphatidyl-1D-myo-inositol (1-18:0, 2-16:1) [Golgi membrane] → inositol phosphomannosylinositol phosphoceramide B' (C26) [Golgi] + diglyceride (1-18:0, 2-16:1) [Golgi membrane]. inositolphosphotransferase (PI (1-18:0, 2-16:1) MIPC-B' (C26)) (EC 2.-.-.-), encoded by A0A0L8RN89_SACEU.
- mannosylinositol phosphorylceramide B' (C26) [Golgi] + 1-phosphatidyl-1D-myo-inositol (1-18:1, 2-16:1) [Golgi membrane] → inositol phosphomannosylinositol phosphoceramide B' (C26) [Golgi] + diglyceride (1-18:1, 2-16:1) [Golgi membrane]. inositolphosphotransferase (PI (1-18:1, 2-16:1) MIPC-B' (C26)) (EC 2.-.-.-), encoded by A0A0L8RN89_SACEU.
- mannosylinositol phosphorylceramide B' (C26) [Golgi] + 1-phosphatidyl-1D-myo-inositol (1-16:0, 2-18:1) [Golgi membrane] → inositol phosphomannosylinositol phosphoceramide B' (C26) [Golgi] + diglyceride (1-16:0, 2-18:1) [Golgi membrane]. inositolphosphotransferase (PI (1-16:0, 2-18:1) MIPC-B' (C26)) (EC 2.-.-.-), encoded by A0A0L8RN89_SACEU.
- mannosylinositol phosphorylceramide B' (C26) [Golgi] + 1-phosphatidyl-1D-myo-inositol (1-16:1, 2-18:1) [Golgi membrane] → inositol phosphomannosylinositol phosphoceramide B' (C26) [Golgi] + diglyceride (1-16:1, 2-18:1) [Golgi membrane]. inositolphosphotransferase (PI (1-16:1, 2-18:1) MIPC-B' (C26)) (EC 2.-.-.-), encoded by A0A0L8RN89_SACEU.
- mannosylinositol phosphorylceramide B' (C26) [Golgi] + 1-phosphatidyl-1D-myo-inositol (1-18:0, 2-18:1) [Golgi membrane] → inositol phosphomannosylinositol phosphoceramide B' (C26) [Golgi] + diglyceride (1-18:0, 2-18:1) [Golgi membrane]. inositolphosphotransferase (PI (1-18:0, 2-18:1) MIPC-B' (C26)) (EC 2.-.-.-), encoded by A0A0L8RN89_SACEU.
- mannosylinositol phosphorylceramide B' (C26) [Golgi] + 1-phosphatidyl-1D-myo-inositol (1-18:1, 2-18:1) [Golgi membrane] → inositol phosphomannosylinositol phosphoceramide B' (C26) [Golgi] + diglyceride (1-18:1, 2-18:1) [Golgi membrane]. inositolphosphotransferase (PI (1-18:1, 2-18:1) MIPC-B' (C26)) (EC 2.-.-.-), encoded by A0A0L8RN89_SACEU.
- mannosylinositol phosphorylceramide B (C24) [Golgi] + 1-phosphatidyl-1D-myo-inositol (1-16:0, 2-16:1) [Golgi membrane] → inositol phosphomannosylinositol phosphoceramide B (C24) [Golgi] + diglyceride (1-16:0, 2-16:1) [Golgi membrane]. inositolphosphotransferase (PI (1-16:0, 2-16:1) MIPC-B (C24)) (EC 2.-.-.-), encoded by A0A0L8RN89_SACEU.